# Protein translocation > nucleus > nucleocytoplasmic transport > nuclear pore complex (NPC) > cytoplasmic filaments > nucleoporin (NUP214)

Organism: Aegilops tauschii
Source: MapMan bin assignment (PLAZA 5.0)

Genes assigned to this bin (3):
- AET2Gv20173700
- AET2Gv20176700
- AET2Gv20201300

Identifier: 23.5.1.1.7.1
Parent bin: Protein translocation > nucleus > nucleocytoplasmic transport > nuclear pore complex (NPC) > cytoplasmic filaments
